A KEGG organism pathway
Organism: Mya arenaria (softshell) (Eukaryotes > Animals > other Protostomes > Mollusks)
Genes are placed on KEGG's reference pathway by orthology. The organism may not use every step.
Only part of this genome's gene assignments is listed here.

[Reaction sequence 1 (genes listed for only part of it)]
1. Acetyl-CoA <=> Malonyl-CoA. ATP + Acetyl-CoA + HCO3- <=> ADP + Orthophosphate + Malonyl-CoA (R00742, EC 6.4.1.2). Catalysed by acetyl-CoA carboxylase / biotin carboxylase 1: 128238740.
2. Malonyl-CoA => Malonyl-[acyl-carrier protein]. Malonyl-CoA + Acyl-carrier protein <=> CoA + Malonyl-[acyl-carrier protein] (R01626, EC 2.3.1.39). Catalysed by [acyl-carrier-protein] S-malonyltransferase: 128243166.
3. From the substrate of step 1: Acetyl-CoA => Acetyl-[acyl-carrier protein]. Reaction R01624.
4. Acetyl-[acyl-carrier protein] + Malonyl-[acyl-carrier protein] => Acetoacetyl-[acp]. Acetyl-[acyl-carrier protein] + Malonyl-[acyl-carrier protein] <=> Acetoacetyl-[acp] + CO2 + Acyl-carrier protein (R04355, EC 2.3.1.179). Catalysed by 3-oxoacyl-[acyl-carrier-protein] synthase II: 128231141.

[Further reactions]
- Butyryl-[acp] + Malonyl-[acyl-carrier protein] => 3-Oxohexanoyl-[acp]. Butyryl-[acp] + Malonyl-[acyl-carrier protein] <=> 3-Oxohexanoyl-[acp] + CO2 + Acyl-carrier protein (R04952, EC 2.3.1.179). Catalysed by 3-oxoacyl-[acyl-carrier-protein] synthase II: 128231141.
- Hexanoyl-[acp] + Malonyl-[acyl-carrier protein] => 3-Oxooctanoyl-[acp]. Hexanoyl-[acp] + Malonyl-[acyl-carrier protein] <=> 3-Oxooctanoyl-[acp] + CO2 + Acyl-carrier protein (R04957, EC 2.3.1.179). Catalysed by 3-oxoacyl-[acyl-carrier-protein] synthase II: 128231141.
- Octanoyl-[acp] + Malonyl-[acyl-carrier protein] => 3-Oxodecanoyl-[acp]. Octanoyl-[acp] + Malonyl-[acyl-carrier protein] <=> 3-Oxodecanoyl-[acp] + CO2 + Acyl-carrier protein (R04960, EC 2.3.1.179). Catalysed by 3-oxoacyl-[acyl-carrier-protein] synthase II: 128231141.
- Decanoyl-[acp] + Malonyl-[acyl-carrier protein] => 3-Oxododecanoyl-[acp]. Decanoyl-[acp] + Malonyl-[acyl-carrier protein] <=> 3-Oxododecanoyl-[acp] + CO2 + Acyl-carrier protein (R04963, EC 2.3.1.179). Catalysed by 3-oxoacyl-[acyl-carrier-protein] synthase II: 128231141.
- Dodecanoyl-[acyl-carrier protein] + Malonyl-[acyl-carrier protein] => 3-Oxotetradecanoyl-[acp]. Dodecanoyl-[acyl-carrier protein] + Malonyl-[acyl-carrier protein] <=> 3-Oxotetradecanoyl-[acp] + CO2 + Acyl-carrier protein (R04726, EC 2.3.1.179). Catalysed by 3-oxoacyl-[acyl-carrier-protein] synthase II: 128231141.
- Tetradecanoyl-[acp] + Malonyl-[acyl-carrier protein] => 3-Oxohexadecanoyl-[acp]. Tetradecanoyl-[acp] + Malonyl-[acyl-carrier protein] <=> 3-Oxohexadecanoyl-[acp] + CO2 + Acyl-carrier protein (R04968, EC 2.3.1.179). Catalysed by 3-oxoacyl-[acyl-carrier-protein] synthase II: 128231141.
- Hexadecanoic acid => Palmitoyl-CoA. ATP + Hexadecanoic acid + CoA <=> AMP + Palmitoyl-CoA + Diphosphate (R01280, EC 6.2.1.3). Catalysed by long-chain-fatty-acid---CoA ligase: 128227678.
- Acyl-[acyl-carrier protein] + Malonyl-[acyl-carrier protein] => 3-Oxoacyl-[acyl-carrier protein]. Acyl-[acyl-carrier protein] + Malonyl-[acyl-carrier protein] <=> 3-Oxoacyl-[acyl-carrier protein] + CO2 + Acyl-carrier protein (R02768, EC 2.3.1.179). Catalysed by 3-oxoacyl-[acyl-carrier-protein] synthase II: 128231141.
- Hexadecanoyl-[acp] + Malonyl-[acyl-carrier protein] => 3-Oxostearoyl-[acp]. Hexadecanoyl-[acp] + Malonyl-[acyl-carrier protein] <=> 3-Oxostearoyl-[acp] + Acyl-carrier protein + CO2 (R07762, EC 2.3.1.179). Catalysed by 3-oxoacyl-[acyl-carrier-protein] synthase II: 128231141.
- Octanoyl-[acp] => Octanoic acid. Octanoyl-[acp] + H2O <=> Acyl-carrier protein + Octanoic acid (R08157, EC 3.1.2.21). Catalysed by medium-chain acyl-[acyl-carrier-protein] hydrolase: 128228096.
- Decanoyl-[acp] => Decanoic acid. Decanoyl-[acp] + H2O <=> Acyl-carrier protein + Decanoic acid (R08158, EC 3.1.2.21). Catalysed by medium-chain acyl-[acyl-carrier-protein] hydrolase: 128228096.
- Dodecanoyl-[acyl-carrier protein] => Dodecanoic acid. Dodecanoyl-[acyl-carrier protein] + H2O <=> Acyl-carrier protein + Dodecanoic acid (R04014, EC 3.1.2.21). Catalysed by medium-chain acyl-[acyl-carrier-protein] hydrolase: 128228096.
- Long-chain fatty acid => Long-chain acyl-CoA. ATP + Long-chain fatty acid + CoA <=> AMP + Diphosphate + Long-chain acyl-CoA (R00390, EC 6.2.1.3). Catalysed by long-chain-fatty-acid---CoA ligase: 128227678.
- Malonate => Malonyl-CoA. ATP + Malonate + CoA <=> AMP + Diphosphate + Malonyl-CoA (R12300, EC 6.2.1.76, 6.2.1.-). Catalysed by malonyl-CoA/methylmalonyl-CoA synthetase: 128243114.
- Long-chain acyl-[acyl-carrier protein] => Long-chain fatty acid. Long-chain acyl-[acyl-carrier protein] + H2O <=> Acyl-carrier protein + Long-chain fatty acid (R12329, EC 3.1.2.21). Catalysed by medium-chain acyl-[acyl-carrier-protein] hydrolase: 128228096.

[Other genes on the map]
- 128223033: (3R)-3-hydroxyacyl-CoA dehydrogenase-like [K13370; EC 1.1.1.62, 1.1.1.239]

This pathway is Fatty acid biosynthesis - Mya arenaria (softshell).
KEGG pathway maea00061
Class: Metabolism > Lipid metabolism

[Modules complete in this genome]
- beta-Oxidation, acyl-CoA synthesis (M00086)
- Fatty acid biosynthesis, elongation (M00083)
